Pathway: Phenylalanine metabolism - Kosmotoga pacifica
KEGG pathway kpf00360
Organism: Kosmotoga pacifica (Prokaryotes > Bacteria > Thermotogota > Kosmotoga)
Projected from a reference pathway through KEGG orthologs, so not all of it need apply to this organism.
Class: Metabolism > Amino acid metabolism

## Reactions
* Phenylacetic acid => Phenylacetyl-CoA. ATP + Phenylacetic acid + CoA <=> AMP + Diphosphate + Phenylacetyl-CoA (R02539, EC 6.2.1.30). Catalysed by phenylacetate-CoA ligase: IX53_07395.
* Phenylpyruvate <=> L-Phenylalanine. L-Phenylalanine + 2-Oxoglutarate <=> Phenylpyruvate + L-Glutamate (R00694, EC 2.6.1.1). Catalysed by aspartate aminotransferase: IX53_03425, IX53_08615.
* D-Phenylalanine <=> Phenylpyruvate. D-Phenylalanine + 2-Oxoglutarate <=> Phenylpyruvate + D-Glutamate (R01582, EC 2.6.1.21). Catalysed by D-alanine transaminase: IX53_08425.
* 2-Phenylacetamide => Phenylacetic acid. 2-Phenylacetamide + H2O <=> Phenylacetic acid + Ammonia (R02540, EC 3.5.1.4). Catalysed by amidase: IX53_02295.
* L-Phenylalanine => N-Acetyl-L-phenylalanine. Acetyl-CoA + L-Phenylalanine <=> CoA + N-Acetyl-L-phenylalanine (R00693, EC 2.3.1.53). Catalysed by L-phenylalanine/L-methionine N-acetyltransferase: IX53_07630.
